A KEGG organism pathway
Organism: Agrobacterium leguminum (Prokaryotes > Bacteria > Alphaproteobacteria > Agrobacterium)
Genes are placed on KEGG's reference pathway by orthology. The organism may not use every step.

[Reaction sequence 1]
Step 1: Pyruvate + Thiamin diphosphate => 2-(alpha-Hydroxyethyl)thiamine diphosphate. Pyruvate + Thiamin diphosphate <=> 2-(alpha-Hydroxyethyl)thiamine diphosphate + CO2 (R00014, EC 1.2.4.1). Catalysed by pyruvate dehydrogenase E1 component subunit alpha: pdhA (CFBP4996_05425); pyruvate dehydrogenase E1 component subunit beta: CFBP4996_05430.
Step 2: 2-(alpha-Hydroxyethyl)thiamine diphosphate + Enzyme N6-(lipoyl)lysine <=> [Dihydrolipoyllysine-residue acetyltransferase] S-acetyldihydrolipoyllysine + Thiamin diphosphate (R03270, EC 1.2.4.1). Catalysed by pyruvate dehydrogenase E1 component subunit alpha: pdhA; pyruvate dehydrogenase E1 component subunit beta: CFBP4996_05430.
Step 3: [Dihydrolipoyllysine-residue acetyltransferase] S-acetyldihydrolipoyllysine <=> Acetyl-CoA + Enzyme N6-(dihydrolipoyl)lysine. Acetyl-CoA + Enzyme N6-(dihydrolipoyl)lysine <=> CoA + [Dihydrolipoyllysine-residue acetyltransferase] S-acetyldihydrolipoyllysine (R02569, EC 2.3.1.12). Catalysed by pyruvate dehydrogenase E2 component (dihydrolipoyllysine-residue acetyltransferase): CFBP4996_05435.
Alternative to steps 1-3: Pyruvate => Acetyl-CoA. Pyruvate + CoA + NAD+ <=> Acetyl-CoA + CO2 + NADH + H+ (R00209, EC 1.2.1.104). Catalysed by pyruvate dehydrogenase E1 component subunit alpha: pdhA; pyruvate dehydrogenase E1 component subunit beta: CFBP4996_05430; dihydrolipoyl dehydrogenase: lpdA (CFBP4996_05445), lpdA (CFBP4996_11970); pyruvate dehydrogenase E2 component (dihydrolipoyllysine-residue acetyltransferase): CFBP4996_05435.
Step 4: Enzyme N6-(dihydrolipoyl)lysine <=> Enzyme N6-(lipoyl)lysine. Enzyme N6-(dihydrolipoyl)lysine + NAD+ <=> Enzyme N6-(lipoyl)lysine + NADH + H+ (R07618, EC 1.8.1.4). Catalysed by dihydrolipoyl dehydrogenase: lpdA.

[Reaction sequence 2]
Step 1: (S)-Malate <=> Pyruvate + CO2. (S)-Malate + NADP+ <=> Pyruvate + CO2 + NADPH + H+ (R00216, EC 1.1.1.40). Catalysed by malate dehydrogenase (oxaloacetate-decarboxylating)(NADP+): CFBP4996_06610, CFBP4996_16265.
Step 2: Pyruvate <=> Phosphoenolpyruvate. ATP + Pyruvate + Orthophosphate <=> AMP + Phosphoenolpyruvate + Diphosphate (R00206, EC 2.7.9.1). Catalysed by pyruvate, orthophosphate dikinase: ppdK (CFBP4996_02345).

[Further reactions]
Oxaloacetate <=> (S)-Malate. (S)-Malate + NAD+ <=> Oxaloacetate + NADH + H+ (R00342, EC 1.1.1.37). Catalysed by malate dehydrogenase: mdh (CFBP4996_12005).
Phosphoenolpyruvate => Pyruvate. ATP + Pyruvate <=> ADP + Phosphoenolpyruvate (R00200, EC 2.7.1.40). Catalysed by pyruvate kinase: pyk (CFBP4996_18725).
Acetate <=> Acetyl adenylate. ATP + Acetate <=> Diphosphate + Acetyl adenylate (R00316, EC 6.2.1.1). Catalysed by acetyl-CoA synthetase: acs (CFBP4996_12545).
Acetyl adenylate <=> Acetyl-CoA. Acetyl adenylate + CoA <=> AMP + Acetyl-CoA (R00236, EC 6.2.1.1). Catalysed by acetyl-CoA synthetase: acs.
Acetyl-CoA => Acetoacetyl-CoA. 2 Acetyl-CoA <=> CoA + Acetoacetyl-CoA (R00238, EC 2.3.1.9). Catalysed by acetyl-CoA C-acetyltransferase: CFBP4996_29250, CFBP4996_00670, CFBP4996_12660, CFBP4996_17005, CFBP4996_18575.
Acetyl-CoA => (S)-Malate. (S)-Malate + CoA <=> Acetyl-CoA + H2O + Glyoxylate (R00472, EC 2.3.3.9). Catalysed by malate synthase: CFBP4996_13225.
Pyruvate => Oxaloacetate. ATP + Pyruvate + HCO3- <=> ADP + Orthophosphate + Oxaloacetate (R00344, EC 6.4.1.1). Catalysed by pyruvate carboxylase: pyc (CFBP4996_12455).
Acetate <=> Acetyl-CoA. Succinyl-CoA + Acetate <=> Acetyl-CoA + Succinate (R10343, EC 2.8.3.18). Catalysed by succinyl-CoA:acetate CoA-transferase: CFBP4996_00355.
Acetyl-CoA => Malonyl-CoA. ATP + Acetyl-CoA + HCO3- <=> ADP + Orthophosphate + Malonyl-CoA (R00742, EC 6.4.1.2). Catalysed by acetyl-CoA carboxylase, biotin carboxylase subunit: accC (CFBP4996_05025), accC (CFBP4996_19380); acetyl-CoA carboxylase carboxyl transferase subunit alpha: CFBP4996_17730; acetyl-CoA carboxylase carboxyl transferase subunit beta: accD (CFBP4996_13090); acetyl-CoA carboxylase biotin carboxyl carrier protein: accB (CFBP4996_05030), accB (CFBP4996_19375); acetyl-CoA/propionyl-CoA/long-chain acyl-CoA carboxylase, biotin carboxylase, biotin carboxyl carrier protein: CFBP4996_20120.
Acetyl-CoA => alpha-Isopropylmalate. alpha-Isopropylmalate + CoA <=> Acetyl-CoA + 3-Methyl-2-oxobutanoic acid + H2O (R01213, EC 2.3.3.13). Catalysed by 2-isopropylmalate synthase: leuA (CFBP4996_09680).
(R)-Lactate => Pyruvate. (R)-Lactate + 2 Ferricytochrome c <=> Pyruvate + 2 Ferrocytochrome c + 2 H+ (R00197, EC 1.1.2.4). Catalysed by D-lactate dehydrogenase (cytochrome): CFBP4996_08625, CFBP4996_22405.
(R)-Lactate <=> Pyruvate. (R)-Lactate + NAD+ <=> Pyruvate + NADH + H+ (R00704, EC 1.1.1.28). Catalysed by D-lactate dehydrogenase: CFBP4996_19215.
Oxaloacetate <=> Phosphoenolpyruvate. ATP + Oxaloacetate <=> ADP + Phosphoenolpyruvate + CO2 (R00341, EC 4.1.1.49). Catalysed by phosphoenolpyruvate carboxykinase (ATP): CFBP4996_13160.
Phosphoenolpyruvate => Pyruvate. Nucleoside triphosphate + Pyruvate <=> NDP + Phosphoenolpyruvate (R02320, EC 2.7.1.40). Catalysed by pyruvate kinase: pyk.
(S)-Malate <=> Fumarate. (S)-Malate <=> Fumarate + H2O (R01082, EC 4.2.1.2). Catalysed by fumarate hydratase, class II: fumC (CFBP4996_06405).
(S)-Malate <=> Oxaloacetate. (S)-Malate + FAD <=> Oxaloacetate + FADH2 (R01257, EC 1.1.5.4). Catalysed by malate dehydrogenase (quinone): mqo (CFBP4996_02390).
(S)-Lactate => Pyruvate. (S)-Lactate + 2 Ferricytochrome c <=> Pyruvate + 2 Ferrocytochrome c + 2 H+ (R00196, EC 1.1.2.3). Catalysed by L-lactate dehydrogenase (cytochrome): CFBP4996_09960, CFBP4996_19275.
Ethanol <=> Acetaldehyde. Ethanol + NADP+ <=> Acetaldehyde + NADPH + H+ (R00746, EC 1.1.1.2). Catalysed by alcohol dehydrogenase (NADP+): CFBP4996_06140, CFBP4996_08360.
Acetaldehyde <=> Acetate. Acetaldehyde + NAD+ + H2O <=> Acetate + NADH + H+ (R00710, EC 1.2.1.3). Catalysed by aldehyde dehydrogenase (NAD+): CFBP4996_16615, CFBP4996_20545.
Acetaldehyde <=> Acetate. Acetaldehyde + NADP+ + H2O <=> Acetate + NADPH + H+ (R00711, EC 1.2.1.-). Catalysed by aldehyde dehydrogenase: CFBP4996_09460.
Ethanol <=> Acetaldehyde. Ethanol + NAD+ <=> Acetaldehyde + NADH + H+ (R00754, EC 1.1.1.1). Catalysed by alcohol dehydrogenase: CFBP4996_06300, CFBP4996_09065; S-(hydroxymethyl)glutathione dehydrogenase / alcohol dehydrogenase: CFBP4996_06705; alcohol dehydrogenase, propanol-preferring: adhP (CFBP4996_01430).
(R)-S-Lactoylglutathione => (R)-Lactate. (R)-S-Lactoylglutathione + H2O <=> Glutathione + (R)-Lactate (R01736, EC 3.1.2.6). Catalysed by hydroxyacylglutathione hydrolase: CFBP4996_09360, gloB (CFBP4996_17655).
(R)-Lactaldehyde <=> Methylglyoxal. (R)-Lactaldehyde + NAD+ <=> Methylglyoxal + NADH + H+ (R02527, EC 1.1.1.79). Catalysed by glyoxylate/hydroxypyruvate reductase: CFBP4996_16590, CFBP4996_21355.
(R)-S-Lactoylglutathione <=> Methylglyoxal. (R)-S-Lactoylglutathione <=> Glutathione + Methylglyoxal (R02530, EC 4.4.1.5). Catalysed by lactoylglutathione lyase: CFBP4996_07330, CFBP4996_10650.

The pathway described above: Pyruvate metabolism - Agrobacterium leguminum
KEGG pathway aleg00620
Class: Metabolism > Carbohydrate metabolism

[Modules complete in this genome]
Pyruvate oxidation, pyruvate => acetyl-CoA (M00307)
CAM (Crassulacean acid metabolism), light (M00169)
